# Glycolysis / Gluconeogenesis - Xylanimonas cellulosilytica
KEGG pathway xce00010
Organism: Xylanimonas cellulosilytica (Prokaryotes > Bacteria > Actinomycetota > Xylanimonas)
The steps and any description are KEGG's general ones. This genome's genes are matched to them by orthology.
Class: Metabolism > Carbohydrate metabolism

Glycolysis (Embden-Meyerhof pathway), glucose => pyruvate (module M00001, complete in this genome)
Step 1: alpha-D-Glucose => alpha-D-Glucose 6-phosphate. ATP + alpha-D-Glucose <=> ADP + alpha-D-Glucose 6-phosphate (R01786, EC 2.7.1.2). Catalysed by glucokinase: Xcel_1048, Xcel_2002, Xcel_2121. Alternatively: Polyphosphate + alpha-D-Glucose <=> Polyphosphate + alpha-D-Glucose 6-phosphate (R02189, EC 2.7.1.63). Catalysed by polyphosphate glucokinase: Xcel_0657, Xcel_2049.
Step 2: alpha-D-Glucose 6-phosphate <=> D-Fructose 6-phosphate (R13199, EC 5.3.1.9). Catalysed by glucose-6-phosphate isomerase: Xcel_0183.
Step 3: D-Fructose 6-phosphate => D-Fructose 1,6-bisphosphate. ATP + D-Fructose 6-phosphate <=> ADP + D-Fructose 1,6-bisphosphate (R00756, EC 2.7.1.11). Catalysed by ATP-dependent phosphofructokinase / diphosphate-dependent phosphofructokinase: Xcel_1514.
Step 4: D-Fructose 1,6-bisphosphate <=> Glycerone phosphate + D-Glyceraldehyde 3-phosphate (R01068, EC 4.1.2.13). Catalysed by fructose-bisphosphate aldolase, class II: Xcel_0078, Xcel_3142.
Step 5: Glycerone phosphate <=> D-Glyceraldehyde 3-phosphate. D-Glyceraldehyde 3-phosphate <=> Glycerone phosphate (R01015, EC 5.3.1.1). Catalysed by triosephosphate isomerase (TIM): Xcel_1550.
Step 6: D-Glyceraldehyde 3-phosphate <=> 3-Phospho-D-glyceroyl phosphate. D-Glyceraldehyde 3-phosphate + Orthophosphate + NAD+ <=> 3-Phospho-D-glyceroyl phosphate + NADH + H+ (R01061, EC 1.2.1.12). Catalysed by glyceraldehyde 3-phosphate dehydrogenase (phosphorylating): Xcel_1548, Xcel_2303.
Step 7: 3-Phospho-D-glyceroyl phosphate <=> 3-Phospho-D-glycerate. ATP + 3-Phospho-D-glycerate <=> ADP + 3-Phospho-D-glyceroyl phosphate (R01512, EC 2.7.2.3). Catalysed by phosphoglycerate kinase: Xcel_1549.
Step 8: 3-Phospho-D-glycerate <=> 2-Phospho-D-glycerate. 2-Phospho-D-glycerate <=> 3-Phospho-D-glycerate (R01518, EC 5.4.2.11). Catalysed by 2,3-bisphosphoglycerate-dependent phosphoglycerate mutase: Xcel_2972.
Step 9: 2-Phospho-D-glycerate <=> Phosphoenolpyruvate. 2-Phospho-D-glycerate <=> Phosphoenolpyruvate + H2O (R00658, EC 4.2.1.11). Catalysed by enolase 1/2/3: Xcel_2682.
Step 10: Phosphoenolpyruvate => Pyruvate. ATP + Pyruvate <=> ADP + Phosphoenolpyruvate (R00200, EC 2.7.1.40). Catalysed by pyruvate kinase: Xcel_1505.

Pyruvate oxidation, pyruvate => acetyl-CoA (module M00307, complete in this genome)
Step 1: Pyruvate + Thiamin diphosphate => 2-(alpha-Hydroxyethyl)thiamine diphosphate. Pyruvate + Thiamin diphosphate <=> 2-(alpha-Hydroxyethyl)thiamine diphosphate + CO2 (R00014, EC 1.2.4.1). Catalysed by pyruvate dehydrogenase E1 component: Xcel_2132.
Step 2: 2-(alpha-Hydroxyethyl)thiamine diphosphate + Enzyme N6-(lipoyl)lysine <=> [Dihydrolipoyllysine-residue acetyltransferase] S-acetyldihydrolipoyllysine + Thiamin diphosphate (R03270, EC 1.2.4.1). Catalysed by pyruvate dehydrogenase E1 component: Xcel_2132.
Step 3: [Dihydrolipoyllysine-residue acetyltransferase] S-acetyldihydrolipoyllysine <=> Acetyl-CoA + Enzyme N6-(dihydrolipoyl)lysine. Acetyl-CoA + Enzyme N6-(dihydrolipoyl)lysine <=> CoA + [Dihydrolipoyllysine-residue acetyltransferase] S-acetyldihydrolipoyllysine (R02569, EC 2.3.1.12). Catalysed by pyruvate dehydrogenase E2 component (dihydrolipoyllysine-residue acetyltransferase): Xcel_2030.
* Alternative to steps 1-3: Pyruvate => Acetyl-CoA. Pyruvate + CoA + NAD+ <=> Acetyl-CoA + CO2 + NADH + H+ (R00209, EC 1.2.1.104). Catalysed by pyruvate dehydrogenase E1 component: Xcel_2132; dihydrolipoyl dehydrogenase: Xcel_2352; pyruvate dehydrogenase E2 component (dihydrolipoyllysine-residue acetyltransferase): Xcel_2030.
Step 4: Enzyme N6-(dihydrolipoyl)lysine <=> Enzyme N6-(lipoyl)lysine. Enzyme N6-(dihydrolipoyl)lysine + NAD+ <=> Enzyme N6-(lipoyl)lysine + NADH + H+ (R07618, EC 1.8.1.4). Catalysed by dihydrolipoyl dehydrogenase: Xcel_2352.

Gluconeogenesis, oxaloacetate => fructose-6P (module M00003, partly present)
Step 1: Oxaloacetate => Phosphoenolpyruvate. GTP + Oxaloacetate <=> GDP + Phosphoenolpyruvate + CO2 (R00431, EC 4.1.1.32). Catalysed by phosphoenolpyruvate carboxykinase (GTP): Xcel_0386. Alternatively: ITP + Oxaloacetate <=> IDP + Phosphoenolpyruvate + CO2 (R00726, EC 4.1.1.32). Catalysed by phosphoenolpyruvate carboxykinase (GTP): Xcel_0386.
Step 2: Phosphoenolpyruvate <=> 2-Phospho-D-glycerate. Reaction R00658 (Xcel_2682), as in step 9 of module M00001.
Step 3: 2-Phospho-D-glycerate <=> 3-Phospho-D-glycerate. Reaction R01518 (Xcel_2972), as in step 8 of module M00001.
Step 4: 3-Phospho-D-glycerate <=> 3-Phospho-D-glyceroyl phosphate. Reaction R01512 (Xcel_1549), as in step 7 of module M00001.
Step 5: 3-Phospho-D-glyceroyl phosphate <=> D-Glyceraldehyde 3-phosphate. Reaction R01061 (Xcel_1548, Xcel_2303), as in step 6 of module M00001.
Step 6: D-Glyceraldehyde 3-phosphate <=> Glycerone phosphate. Reaction R01015 (Xcel_1550), as in step 5 of module M00001.
Step 7: Glycerone phosphate + D-Glyceraldehyde 3-phosphate <=> D-Fructose 1,6-bisphosphate. Reaction R01068 (Xcel_0078, Xcel_3142), as in step 4 of module M00001.
Step 8: D-Fructose 1,6-bisphosphate => D-Fructose 6-phosphate. Reaction R00762. No gene is listed for this step.

Further reactions
* alpha-D-Glucose <=> beta-D-Glucose (R01602, EC 5.1.3.3). Catalysed by aldose 1-epimerase: Xcel_2489.
* beta-D-Glucose => beta-D-Glucose 6-phosphate. ATP + beta-D-Glucose <=> ADP + beta-D-Glucose 6-phosphate (R01600, EC 2.7.1.2). Catalysed by glucokinase: Xcel_1048, Xcel_2002, Xcel_2121.
* beta-D-Glucose => beta-D-Glucose 6-phosphate. Polyphosphate + beta-D-Glucose <=> Polyphosphate + beta-D-Glucose 6-phosphate (R02187, EC 2.7.1.63). Catalysed by polyphosphate glucokinase: Xcel_0657, Xcel_2049.
* alpha-D-Glucose 6-phosphate <=> beta-D-Glucose 6-phosphate (R02739, EC 5.3.1.9). Catalysed by glucose-6-phosphate isomerase: Xcel_0183.
* alpha-D-Glucose 6-phosphate <=> beta-D-Fructose 6-phosphate (R02740, EC 5.3.1.9). Catalysed by glucose-6-phosphate isomerase: Xcel_0183.
* D-Fructose 6-phosphate <=> D-Fructose 1,6-bisphosphate. Diphosphate + D-Fructose 6-phosphate <=> Orthophosphate + D-Fructose 1,6-bisphosphate (R00764, EC 2.7.1.90). Catalysed by diphosphate-dependent phosphofructokinase: Xcel_1999; ATP-dependent phosphofructokinase / diphosphate-dependent phosphofructokinase: Xcel_1514.
* Pyruvate <=> Phosphoenolpyruvate. ATP + Pyruvate + H2O <=> AMP + Phosphoenolpyruvate + Orthophosphate (R00199, EC 2.7.9.2). Catalysed by pyruvate, water dikinase: Xcel_2432.
* Pyruvate <=> Phosphoenolpyruvate. ATP + Pyruvate + Orthophosphate <=> AMP + Phosphoenolpyruvate + Diphosphate (R00206, EC 2.7.9.1). Catalysed by pyruvate, orthophosphate dikinase: Xcel_3206.
* Acetate => Acetyl-CoA. ATP + Acetate + CoA <=> AMP + Diphosphate + Acetyl-CoA (R00235, EC 6.2.1.1). Catalysed by acetyl-CoA synthetase: Xcel_0318.
* Acetaldehyde <=> Acetate. Acetaldehyde + NADP+ + H2O <=> Acetate + NADPH + H+ (R00711, EC 1.2.1.-). Catalysed by aldehyde dehydrogenase: Xcel_0913.
* (S)-Lactate <=> Pyruvate. (S)-Lactate + NAD+ <=> Pyruvate + NADH + H+ (R00703, EC 1.1.1.27). Catalysed by L-lactate dehydrogenase: Xcel_1257.
* Ethanol <=> Acetaldehyde. Ethanol + NAD+ <=> Acetaldehyde + NADH + H+ (R00754, EC 1.1.1.1). Catalysed by acetaldehyde dehydrogenase / alcohol dehydrogenase: Xcel_2405.
* D-Glucose 1-phosphate <=> alpha-D-Glucose 6-phosphate (R00959, EC 5.4.2.2). Catalysed by phosphoglucomutase: Xcel_0168.
* D-Glucose => alpha-D-Glucose 6-phosphate. Protein N(pi)-phospho-L-histidine + D-Glucose <=> Protein histidine + alpha-D-Glucose 6-phosphate (R02738, EC 2.7.1.199). Catalysed by sugar PTS system EIIA component: Xcel_3203.
* Salicin => Salicin 6-phosphate. Protein N(pi)-phospho-L-histidine + Salicin <=> Protein histidine + Salicin 6-phosphate (R04394, EC 2.7.1.-). Catalysed by sugar PTS system EIIA component: Xcel_3203.
* Arbutin => Arbutin 6-phosphate. Protein N(pi)-phospho-L-histidine + Arbutin <=> Protein histidine + Arbutin 6-phosphate (R05132, EC 2.7.1.-). Catalysed by sugar PTS system EIIA component: Xcel_3203.

Modules complete in this genome
* Glycolysis, core module involving three-carbon compounds (M00002)
* Glycolysis (Embden-Meyerhof pathway), glucose => pyruvate (M00001)
* Pyruvate oxidation, pyruvate => acetyl-CoA (M00307)
